superpathway of pyrimidine ribonucleotides de novo biosynthesis

Organism: Cajanus Cajan
Source: PigeonpeaCyc enzyme list, placed on PMN pathways by enzyme name (computationally predicted pathway/genome database)

Reaction steps:
[UMP biosynthesis I]
1. 2 ATP + L-glutamine + hydrogen carbonate + H2O => L-glutamate + carbamoyl phosphate + 2 ADP + phosphate + 2 H+ (EC 6.3.5.5; CARBPSYN-RXN)
   enzyme: carbamoyl phosphate synthetase, encoded by CAJAN_08346.1, CAJAN_13621.1
2. L-aspartate + carbamoyl phosphate => H+ + N-carbamoyl-L-aspartate + phosphate (EC 2.1.3.2; ASPCARBTRANS-RXN)
   enzyme: aspartate carbamoyltransferase, encoded by CAJAN_47062.1, CAJAN_05914.1
3. H+ + N-carbamoyl-L-aspartate => (S)-dihydroorotate + H2O (EC 3.5.2.3; DIHYDROOROT-RXN)
   enzyme: dihydroorotase, encoded by CAJAN_34536.1
4. an electron-transfer quinone + (S)-dihydroorotate [in] => an electron-transfer quinol + orotate [in] (EC 1.3.5.2; DIHYDROOROTATE-DEHYDROGENASE-RXN; location: inner membrane (sensu Gram-negative Bacteria))
   enzyme: dihydroorotate dehydrogenase, encoded by CAJAN_38052.1, CAJAN_08175.1
5. 5-phospho-α-D-ribose 1-diphosphate + orotate => orotidine 5'-phosphate + diphosphate (EC 2.4.2.10; OROPRIBTRANS-RXN)
   enzyme: orotate phosphoribosyltransferase, encoded by CAJAN_34975.1, CAJAN_37614.1, CAJAN_04433.1
6. orotidine 5'-phosphate + H+ => UMP + CO2 (EC 4.1.1.23; OROTPDECARB-RXN)
   enzyme: orotidine-5'-phosphate decarboxylase, encoded by CAJAN_34975.1, CAJAN_37614.1, CAJAN_04433.1
[UTP and CTP de novo biosynthesis]
7. ATP + UMP => ADP + UDP (EC 2.7.4.22, 2.7.4.14; RXN-12002)
   enzyme: UMP kinase, encoded by CAJAN_36831.1, CAJAN_32812.1, CAJAN_06252.1, CAJAN_23505.1, CAJAN_48273.1, CAJAN_02432.1, CAJAN_21763.1
8. ATP + UDP => ADP + UTP (EC 2.7.4.6; UDPKIN-RXN)
   no enzyme is linked to this step in the database
9. ATP + UTP + L-glutamine + H2O => 2 H+ + ADP + phosphate + CTP + L-glutamate (EC 6.3.4.2; CTPSYN-RXN)
   enzyme: CTP synthetase, encoded by CAJAN_47997.1, CAJAN_06705.1, CAJAN_37890.1, CAJAN_46050.1

Genes (21): CAJAN_08346.1, CAJAN_13621.1, CAJAN_47062.1, CAJAN_05914.1, CAJAN_34536.1, CAJAN_38052.1, CAJAN_08175.1, CAJAN_34975.1, CAJAN_37614.1, CAJAN_04433.1, CAJAN_36831.1, CAJAN_32812.1, CAJAN_06252.1, CAJAN_23505.1, CAJAN_48273.1, CAJAN_02432.1, CAJAN_21763.1, CAJAN_47997.1, CAJAN_06705.1, CAJAN_37890.1, CAJAN_46050.1

Identifier: PWY0-162
Synonyms: pyrimidine biosynthesis
Pathway class: Pyrimidine Ribonucleotide De Novo Biosynthesis
Part of: superpathway of pyrimidine deoxyribonucleotides de novo biosynthesis
Sub-pathways: UTP and CTP de novo biosynthesis; UMP biosynthesis I
Linked pathways: L-glutamine -> L-glutamine biosynthesis I; L-aspartate -> L-aspartate biosynthesis; CTP -> UTP and CTP dephosphorylation I -> pyrimidine deoxyribonucleotides de novo biosynthesis I
Evidence in the reference record: computational

Summary (from the reference record of this pathway):
General Background Pyrimidine and purine nucleoside triphosphates are the activated precursors of DNA and RNA. The pyrimidine deoxyribonucleoside triphosphates dCTP and dTTP are incorporated into DNA while the ribonucleoside triphosphates CTP and UTP are incorporated into RNA. In addition, their diphosphates form activated derivatives of other molecules, such as UDP-α-D-glucose, CMP-3-deoxy-β-D-manno-octulosonate and dTDP-α-D-fucopyranose, for use in biosynthesis of polysaccharides, glycoproteins and phospholipids [PMID 9576794, 12369616, 16024685, 16669783]. In addition to de novo biosynthesis, salvage pathways reutilize exogenous free bases and nucleosides and some of the resulting pyrimidine nucleotides can enter the de novo biosynthesis pathways (see pyrimidine ribonucleosides salvage I, pyrimidine nucleobases salvage I and pyrimidine deoxyribonucleosides salvage). The de novo biosynthetic pathways consume relatively large amounts of high energy phosphate and reducing power, and thus organisms prefer to use salvage pathways when possible. However, the de novo biosynthetic pathways are necessary when exogenous precursors are limiting. In order to conserve resources, the de novo pathways are regulated both by allosteric enzymes and at the gene expression level. These essential, evolutionarily conserved biosynthetic and salvage pathways are found in both prokaryotes and eukaryotes. The pyrimidine nucleotide de novo biosynthetic pathway derives in part from the central metabolic precursors oxaloacetate and D-ribose 5-phosphate. L-aspartate, a precursor of pyrimidine ribonucleotides, is derived from oxaloacetate, which is generated in the TCA cycle. About This Pathway The de novo biosynthesis of UMP appears to be one of the most ancient biochemical pathways as it is evolutionary conserved in all species. The pathway converts hydrogencarbonate, L-glutamine, L-aspartate and 5-phospho-α-D-ribose 1-diphosphate (PRPP) to UMP (UMP), a pyrimidine nucleotide that can be subsequently converted to all other pyrimidine nucleotides. The enzyme UMP kinase catalyzes the phosphorylation of UMP to form UDP. The eukaryotic enzyme also catalyzes the phosphorylation of CMP to CDP, and was thus named UMP/CMP kinase [PMID 15604701]. The penultimate enzyme in this pathway, nucleoside diphosphate kinase (NDK), catalyzes a reaction in which the terminal phosphate of a nucleoside triphosphate is transferred to a nucleoside diphosphate - in this case, the transfer of a phosphate from the purine ATP to the pyrimidine UDP, forming UTP. The enzyme has a broad substrate specificity, and is involved in the biosynthesis of several nucleoside-triphosphates, including formation of CTP from CDP. Interconversion between thymidine and cytidine nucleotides is possible only at the level of nucleoside triphosphates, by the glutamine (or ammonia)-dependent enzyme CTP synthase.
